pyrimidine deoxyribonucleotides dephosphorylation

Organism: Eucalyptus grandis
Source: EgrandisCyc enzyme list, placed on PMN pathways by enzyme name (computationally predicted pathway/genome database)

Identifier: PWY-7206
Pathway class: Metabolic Clusters; Pyrimidine Deoxyribonucleoside Degradation
Evidence in the reference record: experimental

Reaction steps:
1. 5-hydroxy-CTP + H2O => 5-hydroxy-CMP + diphosphate + H+ (EC 3.6.1; RXN-14188)
   no enzyme is linked to this step in the database
2. dUTP + H2O => H+ + dUMP + diphosphate (EC 3.6.1.23, 3.6.1.9; DUTP-PYROP-RXN)
   enzyme: dUTP diphosphatase, encoded by Eucgr.F01560, Eucgr.C01497, Eucgr.L03680
3. dCTP + H2O => H+ + dCMP + diphosphate (EC 3.6.1.9, 3.6.1.12, 3.6.1.65; DCTP-PYROPHOSPHATASE-RXN)
   enzyme: dCTP pyrophosphohydrolase, encoded by Eucgr.K02495, Eucgr.H00497, Eucgr.K02095, Eucgr.K02096, Eucgr.H03027, Eucgr.K02094

Genes (9): Eucgr.F01560, Eucgr.C01497, Eucgr.L03680, Eucgr.K02495, Eucgr.H00497, Eucgr.K02095, Eucgr.K02096, Eucgr.H03027, Eucgr.K02094
